Organism: Wenxinia saemankumensis. Proteins placed by automatic annotation (unreviewed entries).

Sub-pathway: 1-deoxy-D-xylulose 5-phosphate from D-glyceraldehyde 3-phosphate and pyruvate
Step 1 of 1: 1-deoxy-D-xylulose-5-phosphate synthase (EC 2.2.1.7). Genes: dxs (SAMN05444417_2436, A0A1M6FPV7)
  D-glyceraldehyde 3-phosphate + pyruvate + H(+) = 1-deoxy-D-xylulose 5-phosphate + CO2 [RHEA:12605]

Pathway: 1-deoxy-D-xylulose 5-phosphate biosynthesis (metabolic intermediate biosynthesis) in Wenxinia saemankumensis.
